Lysine biosynthesis - Pandoraea apista
KEGG pathway papi00300
Organism: Pandoraea apista (Prokaryotes > Bacteria > Betaproteobacteria > Pandoraea)
Derived from the reference map by orthology, which does not show that the pathway is active here.
Class: Metabolism > Amino acid metabolism

Lysine biosynthesis, succinyl-DAP pathway, aspartate => lysine (module M00016, complete in this genome)
1. L-Aspartate => 4-Phospho-L-aspartate. ATP + L-Aspartate <=> ADP + 4-Phospho-L-aspartate (R00480, EC 2.7.2.4). Catalysed by aspartate kinase: SG18_17145.
2. 4-Phospho-L-aspartate => L-Aspartate 4-semialdehyde. L-Aspartate 4-semialdehyde + Orthophosphate + NADP+ <=> 4-Phospho-L-aspartate + NADPH + H+ (R02291, EC 1.2.1.11). Catalysed by aspartate-semialdehyde dehydrogenase: SG18_16965.
3. L-Aspartate 4-semialdehyde => (2S,4S)-4-Hydroxy-2,3,4,5-tetrahydrodipicolinate. L-Aspartate 4-semialdehyde + Pyruvate <=> (2S,4S)-4-Hydroxy-2,3,4,5-tetrahydrodipicolinate + H2O (R10147, EC 4.3.3.7). Catalysed by 4-hydroxy-tetrahydrodipicolinate synthase: SG18_14550, SG18_16650, SG18_20560, SG18_20790, SG18_24280, SG18_24545.
4. (2S,4S)-4-Hydroxy-2,3,4,5-tetrahydrodipicolinate => 2,3,4,5-Tetrahydrodipicolinate. 2,3,4,5-Tetrahydrodipicolinate + NAD+ + H2O <=> (2S,4S)-4-Hydroxy-2,3,4,5-tetrahydrodipicolinate + NADH + H+ (R04198, EC 1.17.1.8). Catalysed by 4-hydroxy-tetrahydrodipicolinate reductase: SG18_05710. Alternatively: 2,3,4,5-Tetrahydrodipicolinate + NADP+ + H2O <=> (2S,4S)-4-Hydroxy-2,3,4,5-tetrahydrodipicolinate + NADPH + H+ (R04199, EC 1.17.1.8). Catalysed by 4-hydroxy-tetrahydrodipicolinate reductase: SG18_05710.
5. 2,3,4,5-Tetrahydrodipicolinate => N-Succinyl-2-L-amino-6-oxoheptanedioate. Succinyl-CoA + 2,3,4,5-Tetrahydrodipicolinate + H2O <=> CoA + N-Succinyl-2-L-amino-6-oxoheptanedioate (R04365, EC 2.3.1.117). Catalysed by 2,3,4,5-tetrahydropyridine-2,6-dicarboxylate N-succinyltransferase: SG18_18850.
6. N-Succinyl-2-L-amino-6-oxoheptanedioate <=> N-Succinyl-LL-2,6-diaminoheptanedioate. N-Succinyl-LL-2,6-diaminoheptanedioate + 2-Oxoglutarate <=> N-Succinyl-2-L-amino-6-oxoheptanedioate + L-Glutamate (R04475, EC 2.6.1.17). Catalysed by acetylornithine/N-succinyldiaminopimelate aminotransferase: argD (SG18_03210); N-succinyldiaminopimelate aminotransferase: SG18_18855.
7. N-Succinyl-LL-2,6-diaminoheptanedioate => LL-2,6-Diaminoheptanedioate. N-Succinyl-LL-2,6-diaminoheptanedioate + H2O <=> Succinate + LL-2,6-Diaminoheptanedioate (R02734, EC 3.5.1.18). Catalysed by succinyl-diaminopimelate desuccinylase: SG18_18840.
8. LL-2,6-Diaminoheptanedioate <=> meso-2,6-Diaminoheptanedioate (R02735, EC 5.1.1.7). Catalysed by diaminopimelate epimerase: SG18_09955.
9. meso-2,6-Diaminoheptanedioate => L-Lysine. meso-2,6-Diaminoheptanedioate <=> L-Lysine + CO2 (R00451, EC 4.1.1.20). Catalysed by diaminopimelate decarboxylase: SG18_07105.

Further reactions
2-Oxoadipate <=> L-2-Aminoadipate. L-2-Aminoadipate + 2-Oxoglutarate <=> 2-Oxoadipate + L-Glutamate (R01939, EC 2.6.1.39). Catalysed by 2-aminoadipate transaminase: SG18_11870, SG18_16310, SG18_24240.
meso-2,6-Diaminoheptanedioate => UDP-N-acetylmuramoyl-L-alanyl-gamma-D-glutamyl-meso-2,6-diaminopimelate. ATP + UDP-N-acetylmuramoyl-L-alanyl-D-glutamate + meso-2,6-Diaminoheptanedioate <=> ADP + Orthophosphate + UDP-N-acetylmuramoyl-L-alanyl-gamma-D-glutamyl-meso-2,6-diaminopimelate (R02788, EC 6.3.2.13). Catalysed by UDP-N-acetylmuramoyl-L-alanyl-D-glutamate--2,6-diaminopimelate ligase: SG18_06100.
UDP-N-acetylmuramoyl-L-alanyl-gamma-D-glutamyl-meso-2,6-diaminopimelate => UDP-N-acetylmuramoyl-L-alanyl-D-glutamyl-6-carboxy-L-lysyl-D-alanyl-D-alanine. ATP + UDP-N-acetylmuramoyl-L-alanyl-gamma-D-glutamyl-meso-2,6-diaminopimelate + D-Alanyl-D-alanine <=> ADP + Orthophosphate + UDP-N-acetylmuramoyl-L-alanyl-D-glutamyl-6-carboxy-L-lysyl-D-alanyl-D-alanine (R04617, EC 6.3.2.10). Catalysed by UDP-N-acetylmuramoyl-tripeptide--D-alanyl-D-alanine ligase: SG18_06095.
L-Homoserine <=> L-Aspartate 4-semialdehyde. L-Homoserine + NAD+ <=> L-Aspartate 4-semialdehyde + NADH + H+ (R01773, EC 1.1.1.3). Catalysed by homoserine dehydrogenase: SG18_18680.
L-Homoserine <=> L-Aspartate 4-semialdehyde. L-Homoserine + NADP+ <=> L-Aspartate 4-semialdehyde + NADPH + H+ (R01775, EC 1.1.1.3). Catalysed by homoserine dehydrogenase: SG18_18680.

Modules complete in this genome
Lysine biosynthesis, succinyl-DAP pathway, aspartate => lysine (M00016)
